Inositol phosphate metabolism in Acetivibrio cellulolyticus CD2
Subsystem of AGORA2 Acetivibrio cellulolyticus CD2, a genome-scale metabolic model of Acetivibrio cellulolyticus CD2, version 2.01. It holds 3 reactions and 1 gene.

- H2O + 1D-myo-inositol 1-phosphate(2-) → myo-inositol + phosphate in the cytosol. Myo-Inositol 1-Phosphatase (EC 3.1.3.25), encoded by ACECE_RS0200630. Rhea 27673; KEGG R01185; MetaNetX MNXR101570.
- H2O + 1D-myo-inositol 3-phosphate(2-) → myo-inositol + phosphate in the cytosol. Myo-Inositol 3-Phosphatase (EC 3.1.3.25), encoded by ACECE_RS0200630. Rhea 30742; KEGG R01187; MetaNetX MNXR101574.
- H2O + 1D-myo-inositol 4-phosphate(2-) → myo-inositol + phosphate in the cytosol. Myo-Inositol 4-Phosphatase (EC 3.1.3.25), encoded by ACECE_RS0200630. Rhea 30738; KEGG R01186; MetaNetX MNXR101579.